16bestgem Heterosigma akashiwo: Reactions with no subsystem (part 2 of 11)
Organism: Heterosigma akashiwo
994 reactions and 2934 genes.

66. RXN-20619
   3 S-adenosyl-L-methionine + a [histone H3]-L-lysine-36 => 3 S-adenosyl-L-homocysteine + a [histone H3] N6,N6,N6-trimethyl-L-lysine-36 + 3 H+  (cytosol)
   Genes: (H_akashiwo_Contig2558_4_1) or (H_akashiwo_Contig1018_4_1) or (H_akashiwo_Contig24_38_1) or (H_akashiwo_Contig854_9_1 and H_akashiwo_Contig809_6_1) or (H_akashiwo_Contig174_1_1) or (H_akashiwo_Contig108_16_1) or (H_akashiwo_Contig812_9_1) or (H_akashiwo_Contig469_9_1) or (H_akashiwo_Contig82_31_1) or (H_akashiwo_Contig926_4_1) or (H_akashiwo_Contig82_31_1 and H_akashiwo_Contig34_34_2) or (H_akashiwo_Contig640_13_1) or (H_akashiwo_Contig854_8_1) or (H_akashiwo_Contig41_24_1) or (H_akashiwo_Contig1301_4_1) or (H_akashiwo_Contig1612_3_1) or (H_akashiwo_Contig107_1_1) or (H_akashiwo_Contig10_62_1) or (H_akashiwo_Contig833_4_1 and H_akashiwo_Contig45_15_1 and H_akashiwo_Contig2198_4_1 and H_akashiwo_Contig2778_4_1 and H_akashiwo_Contig2700_1_1 and H_akashiwo_Contig13_20_1 and H_akashiwo_Contig690_2_1 and H_akashiwo_Contig528_26_1 and H_akashiwo_Contig887_2_1 and H_akashiwo_Contig2093_4_1 and H_akashiwo_Contig2370_5_1 and H_akashiwo_Contig2484_6_1 and H_akashiwo_Contig3207_1_1 and H_akashiwo_Contig2532_1_1 and H_akashiwo_Contig506_2_1 and H_akashiwo_Contig2224_1_1 and H_akashiwo_Contig175_11_1 and H_akashiwo_Contig1138_2_1 and H_akashiwo_Contig1152_2_1 and H_akashiwo_Contig1959_8_1 and H_akashiwo_Contig3486_1_1 and H_akashiwo_Contig2578_5_1 and H_akashiwo_Contig1283_9_1 and H_akashiwo_Contig1485_10_1 and H_akashiwo_Contig221_1_1 and H_akashiwo_Contig1000_7_1 and H_akashiwo_Contig333_25_1 and H_akashiwo_Contig806_7_1 and H_akashiwo_Contig1488_3_1 and H_akashiwo_Contig2668_2_1 and H_akashiwo_Contig172_7_1 and H_akashiwo_Contig2377_5_1 and H_akashiwo_Contig1101_2_1 and H_akashiwo_Contig1656_1_1 and H_akashiwo_Contig1011_7_1 and H_akashiwo_Contig34_35_1 and H_akashiwo_Contig2413_2_1 and H_akashiwo_Contig3342_1_1 and H_akashiwo_Contig1056_5_1 and H_akashiwo_Contig1489_3_1 and H_akashiwo_Contig1048_5_1 and H_akashiwo_Contig386_8_1 and H_akashiwo_Contig2532_2_1 and H_akashiwo_Contig126_21_1 and H_akashiwo_Contig699_2_1 and H_akashiwo_Contig207_10_1 and H_akashiwo_Contig616_13_1 and H_akashiwo_Contig552_3_1 and H_akashiwo_Contig2578_3_1 and H_akashiwo_Contig3994_1_1 and H_akashiwo_Contig360_10_1 and H_akashiwo_Contig1_43_1) or (H_akashiwo_Contig1838_1_1) or (H_akashiwo_Contig336_2_1 and H_akashiwo_Contig2314_6_1) or (H_akashiwo_Contig41_25_1) or (H_akashiwo_Contig3262_1_1) or (H_akashiwo_Contig8_133_1 and H_akashiwo_Contig1076_8_1) or (H_akashiwo_Contig2_112_1) or (H_akashiwo_Contig1136_1_1) or (H_akashiwo_Contig807_23_1) or (H_akashiwo_Contig4280_2_1) or (H_akashiwo_Contig1384_10_1) or (H_akashiwo_Contig3230_1_1) or (H_akashiwo_Contig880_2_1) or (H_akashiwo_Contig1970_1_1) or (H_akashiwo_Contig2915_2_1) or (H_akashiwo_Contig2742_6_1) or (H_akashiwo_Contig1157_7_1) or (H_akashiwo_Contig391_28_1) or (H_akashiwo_Contig3100_1_1) or (H_akashiwo_Contig1783_9_1) or (H_akashiwo_Contig1264_4_1) or (H_akashiwo_Contig3058_1_1) or (H_akashiwo_Contig33_80_1) or (H_akashiwo_Contig2684_2_1) or (H_akashiwo_Contig2791_9_1) or (H_akashiwo_Contig1332_1_1) or (H_akashiwo_Contig3289_1_1) or (H_akashiwo_Contig3076_3_1) or (H_akashiwo_Contig981_5_1) or (H_akashiwo_Contig3215_1_1) or (H_akashiwo_Contig145_9_1) or (H_akashiwo_Contig2265_3_1) or (H_akashiwo_Contig2004_3_1) or (H_akashiwo_Contig2871_1_1) or (H_akashiwo_Contig1623_2_1) or (H_akashiwo_Contig1779_2_1) or (H_akashiwo_Contig2486_7_1) or (H_akashiwo_Contig1979_2_1) or (H_akashiwo_Contig2527_1_1) or (H_akashiwo_Contig1168_4_1) or (H_akashiwo_Contig2173_2_1) or (H_akashiwo_Contig169_17_1) or (H_akashiwo_Contig3738_1_1) or (H_akashiwo_Contig1550_1_1) or (H_akashiwo_Contig2268_3_1) or (H_akashiwo_Contig3746_1_1) or (H_akashiwo_Contig3_27_1) or (H_akashiwo_Contig2019_4_1) or (H_akashiwo_Contig3971_1_1) or (H_akashiwo_Contig2406_1_1) or (H_akashiwo_Contig4109_2_1) or (H_akashiwo_Contig3625_2_1) or (H_akashiwo_Contig1956_16_1) or (H_akashiwo_Contig3903_2_1) or (H_akashiwo_Contig2009_3_1) or (H_akashiwo_Contig436_9_1) or (H_akashiwo_Contig2772_1_1) or (H_akashiwo_Contig1668_11_1) or (H_akashiwo_Contig1112_7_1) or (H_akashiwo_Contig1541_3_1) or (H_akashiwo_Contig987_2_1) or (H_akashiwo_Contig2813_1_1) or (H_akashiwo_Contig141_9_1) or (H_akashiwo_Contig3903_1_1) or (H_akashiwo_Contig1052_6_1) or (H_akashiwo_Contig448_5_1) or (H_akashiwo_Contig3452_2_1) or (H_akashiwo_Contig3046_2_1) or (H_akashiwo_Contig2889_1_1) or (H_akashiwo_Contig4308_1_1) or (H_akashiwo_Contig3002_4_1) or (H_akashiwo_Contig3211_1_1) or (H_akashiwo_Contig1676_3_1) or (H_akashiwo_Contig1746_3_1) or (H_akashiwo_Contig3284_6_1) or (H_akashiwo_Contig1433_1_1) or (H_akashiwo_Contig3274_3_1) or (H_akashiwo_Contig2413_3_1) or (H_akashiwo_Contig2331_2_1) or (H_akashiwo_Contig638_14_1) or (H_akashiwo_Contig2814_1_1) or (H_akashiwo_Contig2671_1_1) or (H_akashiwo_Contig810_2_1) or (H_akashiwo_Contig791_1_1) or (H_akashiwo_Contig137_4_1) or (H_akashiwo_Contig1768_1_1) or (H_akashiwo_Contig725_11_1) or (H_akashiwo_Contig385_2_1) or (H_akashiwo_Contig761_8_1) or (H_akashiwo_Contig2894_4_1) or (H_akashiwo_Contig3800_1_1) or (H_akashiwo_Contig47_27_1) or (H_akashiwo_Contig3277_1_1) or (H_akashiwo_Contig4041_1_1) or (H_akashiwo_Contig154_14_1) or (H_akashiwo_Contig3076_4_1) or (H_akashiwo_Contig2496_5_1) or (H_akashiwo_Contig3651_3_1) or (H_akashiwo_Contig24_19_1) or (H_akashiwo_Contig2136_1_1) or (H_akashiwo_Contig4210_1_1) or (H_akashiwo_Contig2617_1_1) or (H_akashiwo_Contig4333_1_1) or (H_akashiwo_Contig3058_3_1) or (H_akashiwo_Contig1483_1_1) or (H_akashiwo_Contig990_8_1) or (H_akashiwo_Contig3271_5_1) or (H_akashiwo_Contig2757_3_1) or (H_akashiwo_Contig3470_1_1) or (H_akashiwo_Contig3182_2_1) or (H_akashiwo_Contig265_11_1) or (H_akashiwo_Contig2425_3_1) or (H_akashiwo_Contig1296_2_1) or (H_akashiwo_Contig2788_1_1) or (H_akashiwo_Contig1835_7_1) or (H_akashiwo_Contig2261_4_1) or (H_akashiwo_Contig3471_2_1) or (H_akashiwo_Contig2485_4_1) or (H_akashiwo_Contig2099_5_1) or (H_akashiwo_Contig1811_2_1) or (H_akashiwo_Contig1850_4_1) or (H_akashiwo_Contig2597_2_1) or (H_akashiwo_Contig3567_1_1) or (H_akashiwo_Contig2712_2_1) or (H_akashiwo_Contig1580_2_1) or (H_akashiwo_Contig3108_2_1) or (H_akashiwo_Contig1955_7_1) or (H_akashiwo_Contig2847_6_1) or (H_akashiwo_Contig1864_2_1) or (H_akashiwo_Contig3011_4_1) or (H_akashiwo_Contig3659_1_1) or (H_akashiwo_Contig2012_4_1) or (H_akashiwo_Contig1944_3_1) or (H_akashiwo_Contig3551_5_1) or (H_akashiwo_Contig1949_2_1) or (H_akashiwo_Contig2372_1_1) or (H_akashiwo_Contig940_13_1) or (H_akashiwo_Contig1286_10_1) or (H_akashiwo_Contig2992_1_1) or (H_akashiwo_Contig2058_3_1) or (H_akashiwo_Contig2373_4_1) or (H_akashiwo_Contig2902_1_1) or (H_akashiwo_Contig2419_3_1) or (H_akashiwo_Contig1030_2_1) or (H_akashiwo_Contig1799_1_1) or (H_akashiwo_Contig364_11_1) or (H_akashiwo_Contig3745_1_1) or (H_akashiwo_Contig2516_6_1) or (H_akashiwo_Contig1229_1_1) or (H_akashiwo_Contig1532_5_1) or (H_akashiwo_Contig2636_1_1) or (H_akashiwo_Contig3555_1_1) or (H_akashiwo_Contig1755_3_1) or (H_akashiwo_Contig3468_2_1) or (H_akashiwo_Contig1788_2_1) or (H_akashiwo_Contig3194_1_1) or (H_akashiwo_Contig1462_3_1) or (H_akashiwo_Contig2152_5_1) or (H_akashiwo_Contig675_7_1) or (H_akashiwo_Contig2477_3_1) or (H_akashiwo_Contig1973_8_1) or (H_akashiwo_Contig1350_6_1) or (H_akashiwo_Contig1779_1_1) or (H_akashiwo_Contig1436_1_1) or (H_akashiwo_Contig2030_3_1) or (H_akashiwo_Contig1279_5_1) or (H_akashiwo_Contig2162_4_1) or (H_akashiwo_Contig2103_1_1) or (H_akashiwo_Contig2894_3_1) or (H_akashiwo_Contig110_42_1) or (H_akashiwo_Contig1815_3_1) or (H_akashiwo_Contig1664_2_1) or (H_akashiwo_Contig3228_2_1) or (H_akashiwo_Contig3030_2_1) or (H_akashiwo_Contig2562_2_1) or (H_akashiwo_Contig2832_1_1) or (H_akashiwo_Contig1255_6_1) or (H_akashiwo_Contig2599_1_1) or (H_akashiwo_Contig3694_2_1) or (H_akashiwo_Contig3192_2_1) or (H_akashiwo_Contig3366_3_1) or (H_akashiwo_Contig3306_3_1) or (H_akashiwo_Contig2318_3_1) or (H_akashiwo_Contig1030_8_1) or (H_akashiwo_Contig923_3_1) or (H_akashiwo_Contig1753_4_1) or (H_akashiwo_Contig1808_2_1) or (H_akashiwo_Contig3279_2_1) or (H_akashiwo_Contig2626_1_1) or (H_akashiwo_Contig1997_1_1) or (H_akashiwo_Contig2472_5_1) or (H_akashiwo_Contig1473_8_1) or (H_akashiwo_Contig2345_1_1) or (H_akashiwo_Contig1157_6_1) or (H_akashiwo_Contig1872_1_1) or (H_akashiwo_Contig2198_1_1) or (H_akashiwo_Contig3066_1_1) or (H_akashiwo_Contig3647_1_1) or (H_akashiwo_Contig2849_3_1) or (H_akashiwo_Contig1532_6_1) or (H_akashiwo_Contig1290_2_1) or (H_akashiwo_Contig2952_1_1) or (H_akashiwo_Contig1061_1_1) or (H_akashiwo_Contig50_7_1) or (H_akashiwo_Contig2583_4_1) or (H_akashiwo_Contig1240_1_1) or (H_akashiwo_Contig2794_2_1) or (H_akashiwo_Contig1693_4_1) or (H_akashiwo_Contig645_14_1) or (H_akashiwo_Contig1454_1_1) or (H_akashiwo_Contig1181_1_1) or (H_akashiwo_Contig4312_1_1) or (H_akashiwo_Contig2978_3_1) or (H_akashiwo_Contig1819_1_1) or (H_akashiwo_Contig1166_5_1) or (H_akashiwo_Contig3602_1_1) or (H_akashiwo_Contig2683_3_1) or (H_akashiwo_Contig2358_1_1) or (H_akashiwo_Contig3345_1_1) or (H_akashiwo_Contig3002_3_1) or (H_akashiwo_Contig3676_1_1) or (H_akashiwo_Contig460_2_1) or (H_akashiwo_Contig2629_3_1) or (H_akashiwo_Contig613_18_1) or (H_akashiwo_Contig1667_6_1) or (H_akashiwo_Contig2229_2_1) or (H_akashiwo_Contig2723_2_1) or (H_akashiwo_Contig2977_1_1) or (H_akashiwo_Contig4157_1_1) or (H_akashiwo_Contig2209_4_1) or (H_akashiwo_Contig3204_1_1) or (H_akashiwo_Contig2688_1_1) or (H_akashiwo_Contig3339_1_1) or (H_akashiwo_Contig1129_4_1) or (H_akashiwo_Contig874_9_1) or (H_akashiwo_Contig2107_5_1) or (H_akashiwo_Contig2736_1_1) or (H_akashiwo_Contig2992_2_1) or (H_akashiwo_Contig3443_3_1) or (H_akashiwo_Contig2732_2_1) or (H_akashiwo_Contig625_2_1) or (H_akashiwo_Contig3719_1_1) or (H_akashiwo_Contig2499_3_1) or (H_akashiwo_Contig1532_4_1) or (H_akashiwo_Contig1219_3_1) or (H_akashiwo_Contig1547_6_1) or (H_akashiwo_Contig1820_4_1) or (H_akashiwo_Contig893_2_1) or (H_akashiwo_Contig2836_2_1) or (H_akashiwo_Contig947_1_1) or (H_akashiwo_Contig2570_9_1) or (H_akashiwo_Contig2590_3_1) or (H_akashiwo_Contig121_16_1) or (H_akashiwo_Contig1457_1_1) or (H_akashiwo_Contig1264_2_1) or (H_akashiwo_Contig2620_1_1) or (H_akashiwo_Contig1491_9_1) or (H_akashiwo_Contig3185_2_1) or (H_akashiwo_Contig2294_1_1) or (H_akashiwo_Contig2805_1_1) or (H_akashiwo_Contig1581_1_1) or (H_akashiwo_Contig1659_6_1) or (H_akashiwo_Contig1315_1_1) or (H_akashiwo_Contig419_7_1) or (H_akashiwo_Contig3367_1_1) or (H_akashiwo_Contig1746_1_1) or (H_akashiwo_Contig518_9_1) or (H_akashiwo_Contig445_3_1) or (H_akashiwo_Contig1465_14_1) or (H_akashiwo_Contig2006_2_1) or (H_akashiwo_Contig726_4_1) or (H_akashiwo_Contig91_15_1) or (H_akashiwo_Contig1887_4_1) or (H_akashiwo_Contig76_33_1) or (H_akashiwo_Contig4333_2_1) or (H_akashiwo_Contig3798_1_1) or (H_akashiwo_Contig2791_5_1) or (H_akashiwo_Contig2091_7_1) or (H_akashiwo_Contig3137_4_1) or (H_akashiwo_Contig2602_4_1) or (H_akashiwo_Contig1560_6_1) or (H_akashiwo_Contig3779_1_1) or (H_akashiwo_Contig2635_1_1) or (H_akashiwo_Contig3278_1_1) or (H_akashiwo_Contig1594_1_1) or (H_akashiwo_Contig2457_1_1) or (H_akashiwo_Contig2683_1_1)

67. RXN-14300
   2-oxoglutarate + 4-hydroxybutanoate => succinate semialdehyde + (R)-2-hydroxyglutarate  (cytosol)
   Genes: H_akashiwo_Contig6_54_1 and H_akashiwo_Contig5_181_1

68. (S)-alpha-hydroxyglutarate dehydrogenase
   (S)-2-hydroxyglutarate + NAD+ <=> 2-oxoglutarate + NADH + H+  (cytosol)
   Genes: (H_akashiwo_Contig1592_6_1) or (H_akashiwo_Contig581_5_1) or (H_akashiwo_Contig481_3_1) or (H_akashiwo_Contig1592_6_1 and H_akashiwo_Contig481_3_1) or (H_akashiwo_Contig204_17_1)

69. RXN-18737
   an N1-methyladenine in DNA + 2-oxoglutarate + dioxygen => an adenine in DNA + CO2 + formaldehyde + succinate  (cytosol)
   Genes: H_akashiwo_Contig450_14_1 and H_akashiwo_Contig1317_4_1

70. RXN-18738
   an N3-methylcytosine in DNA + 2-oxoglutarate + dioxygen => a cytosine in DNA + CO2 + formaldehyde + succinate + H+  (cytosol)
   Genes: H_akashiwo_Contig450_14_1 and H_akashiwo_Contig1317_4_1

71. DNA (cytosine-5-)-methyltransferase
   S-adenosyl-L-methionine + a cytosine in DNA => a 5-methylcytosine in DNA + S-adenosyl-L-homocysteine + H+  (cytosol)
   Genes: H_akashiwo_Contig1444_3_1

72. RXN-18739
   1-methyl-dAMP + 2-oxoglutarate + dioxygen => dAMP + formaldehyde + succinate + CO2  (cytosol)
   Genes: H_akashiwo_Contig450_14_1 and H_akashiwo_Contig1317_4_1

73. histone H3-tri/di/monomethyl-lysine-4 demethylase
   a [histone H3] N6,N6,N6-trimethyl-L-lysine-4 + 3 2-oxoglutarate + 3 dioxygen => a [histone H3]-L-lysine-4 + 3 succinate + 3 formaldehyde + 3 CO2  (cytosol)
   Genes: H_akashiwo_Contig128_4_1

74. RXN-20598
   S-adenosyl-L-methionine + a [histone H3]-L-lysine-4 => S-adenosyl-L-homocysteine + a [histone H3]-N6-methyl-L-lysine-4 + H+  (cytosol)
   Genes: H_akashiwo_Contig174_1_1

75. RXN-20616
   3 S-adenosyl-L-methionine + a [histone H3]-L-lysine-4 => 3 S-adenosyl-L-homocysteine + 3 H+ + a [histone H3] N6,N6,N6-trimethyl-L-lysine-4  (cytosol)
   Genes: (H_akashiwo_Contig174_1_1) or (H_akashiwo_Contig469_9_1) or (H_akashiwo_Contig108_16_1) or (H_akashiwo_Contig640_13_1) or (H_akashiwo_Contig41_25_1) or (H_akashiwo_Contig926_4_1) or (H_akashiwo_Contig82_31_1 and H_akashiwo_Contig34_34_2) or (H_akashiwo_Contig3262_1_1) or (H_akashiwo_Contig812_9_1) or (H_akashiwo_Contig1018_4_1) or (H_akashiwo_Contig2558_4_1) or (H_akashiwo_Contig41_24_1) or (H_akashiwo_Contig1301_4_1) or (H_akashiwo_Contig1612_3_1) or (H_akashiwo_Contig854_9_1 and H_akashiwo_Contig809_6_1) or (H_akashiwo_Contig82_31_1) or (H_akashiwo_Contig107_1_1) or (H_akashiwo_Contig10_62_1) or (H_akashiwo_Contig24_38_1) or (H_akashiwo_Contig833_4_1 and H_akashiwo_Contig45_15_1 and H_akashiwo_Contig2198_4_1 and H_akashiwo_Contig2778_4_1 and H_akashiwo_Contig2700_1_1 and H_akashiwo_Contig13_20_1 and H_akashiwo_Contig690_2_1 and H_akashiwo_Contig528_26_1 and H_akashiwo_Contig887_2_1 and H_akashiwo_Contig2093_4_1 and H_akashiwo_Contig2370_5_1 and H_akashiwo_Contig2484_6_1 and H_akashiwo_Contig3207_1_1 and H_akashiwo_Contig2532_1_1 and H_akashiwo_Contig506_2_1 and H_akashiwo_Contig2224_1_1 and H_akashiwo_Contig175_11_1 and H_akashiwo_Contig1138_2_1 and H_akashiwo_Contig1152_2_1 and H_akashiwo_Contig1959_8_1 and H_akashiwo_Contig3486_1_1 and H_akashiwo_Contig2578_5_1 and H_akashiwo_Contig1283_9_1 and H_akashiwo_Contig1485_10_1 and H_akashiwo_Contig221_1_1 and H_akashiwo_Contig1000_7_1 and H_akashiwo_Contig333_25_1 and H_akashiwo_Contig806_7_1 and H_akashiwo_Contig1488_3_1 and H_akashiwo_Contig2668_2_1 and H_akashiwo_Contig172_7_1 and H_akashiwo_Contig2377_5_1 and H_akashiwo_Contig1101_2_1 and H_akashiwo_Contig1656_1_1 and H_akashiwo_Contig1011_7_1 and H_akashiwo_Contig34_35_1 and H_akashiwo_Contig2413_2_1 and H_akashiwo_Contig3342_1_1 and H_akashiwo_Contig1056_5_1 and H_akashiwo_Contig1489_3_1 and H_akashiwo_Contig1048_5_1 and H_akashiwo_Contig386_8_1 and H_akashiwo_Contig2532_2_1 and H_akashiwo_Contig126_21_1 and H_akashiwo_Contig699_2_1 and H_akashiwo_Contig207_10_1 and H_akashiwo_Contig616_13_1 and H_akashiwo_Contig552_3_1 and H_akashiwo_Contig2578_3_1 and H_akashiwo_Contig3994_1_1 and H_akashiwo_Contig360_10_1 and H_akashiwo_Contig1_43_1) or (H_akashiwo_Contig336_2_1 and H_akashiwo_Contig2314_6_1) or (H_akashiwo_Contig8_133_1 and H_akashiwo_Contig1076_8_1) or (H_akashiwo_Contig2_112_1) or (H_akashiwo_Contig1129_3_1 and H_akashiwo_Contig1301_4_1 and H_akashiwo_Contig1129_4_1) or (H_akashiwo_Contig854_8_1) or (H_akashiwo_Contig1838_1_1) or (H_akashiwo_Contig1136_1_1) or (H_akashiwo_Contig807_23_1) or (H_akashiwo_Contig4280_2_1) or (H_akashiwo_Contig1384_10_1) or (H_akashiwo_Contig3230_1_1) or (H_akashiwo_Contig1970_1_1) or (H_akashiwo_Contig880_2_1) or (H_akashiwo_Contig2915_2_1) or (H_akashiwo_Contig2742_6_1) or (H_akashiwo_Contig1157_7_1) or (H_akashiwo_Contig391_28_1) or (H_akashiwo_Contig3100_1_1) or (H_akashiwo_Contig1783_9_1) or (H_akashiwo_Contig1264_4_1) or (H_akashiwo_Contig3058_1_1) or (H_akashiwo_Contig33_80_1) or (H_akashiwo_Contig2684_2_1) or (H_akashiwo_Contig2791_9_1) or (H_akashiwo_Contig1332_1_1) or (H_akashiwo_Contig3289_1_1) or (H_akashiwo_Contig3076_3_1) or (H_akashiwo_Contig981_5_1) or (H_akashiwo_Contig3215_1_1) or (H_akashiwo_Contig145_9_1) or (H_akashiwo_Contig2265_3_1) or (H_akashiwo_Contig2004_3_1) or (H_akashiwo_Contig2871_1_1) or (H_akashiwo_Contig1623_2_1) or (H_akashiwo_Contig1779_2_1) or (H_akashiwo_Contig2486_7_1) or (H_akashiwo_Contig1979_2_1) or (H_akashiwo_Contig2527_1_1) or (H_akashiwo_Contig1168_4_1) or (H_akashiwo_Contig2173_2_1) or (H_akashiwo_Contig169_17_1) or (H_akashiwo_Contig3738_1_1) or (H_akashiwo_Contig1550_1_1) or (H_akashiwo_Contig2268_3_1) or (H_akashiwo_Contig3746_1_1) or (H_akashiwo_Contig3_27_1) or (H_akashiwo_Contig2019_4_1) or (H_akashiwo_Contig3971_1_1) or (H_akashiwo_Contig4109_2_1) or (H_akashiwo_Contig2406_1_1) or (H_akashiwo_Contig3625_2_1) or (H_akashiwo_Contig1956_16_1) or (H_akashiwo_Contig3903_2_1) or (H_akashiwo_Contig2009_3_1) or (H_akashiwo_Contig436_9_1) or (H_akashiwo_Contig2772_1_1) or (H_akashiwo_Contig1668_11_1) or (H_akashiwo_Contig1112_7_1) or (H_akashiwo_Contig1541_3_1) or (H_akashiwo_Contig987_2_1) or (H_akashiwo_Contig2813_1_1) or (H_akashiwo_Contig141_9_1) or (H_akashiwo_Contig3903_1_1) or (H_akashiwo_Contig448_5_1) or (H_akashiwo_Contig1052_6_1) or (H_akashiwo_Contig3452_2_1) or (H_akashiwo_Contig3046_2_1) or (H_akashiwo_Contig2889_1_1) or (H_akashiwo_Contig4308_1_1) or (H_akashiwo_Contig3002_4_1) or (H_akashiwo_Contig3211_1_1) or (H_akashiwo_Contig1676_3_1) or (H_akashiwo_Contig1746_3_1) or (H_akashiwo_Contig3284_6_1) or (H_akashiwo_Contig1433_1_1) or (H_akashiwo_Contig3274_3_1) or (H_akashiwo_Contig2413_3_1) or (H_akashiwo_Contig2331_2_1) or (H_akashiwo_Contig638_14_1) or (H_akashiwo_Contig2814_1_1) or (H_akashiwo_Contig2671_1_1) or (H_akashiwo_Contig810_2_1) or (H_akashiwo_Contig791_1_1) or (H_akashiwo_Contig137_4_1) or (H_akashiwo_Contig1768_1_1) or (H_akashiwo_Contig725_11_1) or (H_akashiwo_Contig385_2_1) or (H_akashiwo_Contig761_8_1) or (H_akashiwo_Contig2894_4_1) or (H_akashiwo_Contig3800_1_1) or (H_akashiwo_Contig47_27_1) or (H_akashiwo_Contig3277_1_1) or (H_akashiwo_Contig4041_1_1) or (H_akashiwo_Contig154_14_1) or (H_akashiwo_Contig3076_4_1) or (H_akashiwo_Contig2496_5_1) or (H_akashiwo_Contig3651_3_1) or (H_akashiwo_Contig24_19_1) or (H_akashiwo_Contig2136_1_1) or (H_akashiwo_Contig4210_1_1) or (H_akashiwo_Contig2617_1_1) or (H_akashiwo_Contig4333_1_1) or (H_akashiwo_Contig3058_3_1) or (H_akashiwo_Contig990_8_1) or (H_akashiwo_Contig1483_1_1) or (H_akashiwo_Contig3271_5_1) or (H_akashiwo_Contig2757_3_1) or (H_akashiwo_Contig3470_1_1) or (H_akashiwo_Contig3182_2_1) or (H_akashiwo_Contig265_11_1) or (H_akashiwo_Contig2425_3_1) or (H_akashiwo_Contig1296_2_1) or (H_akashiwo_Contig2788_1_1) or (H_akashiwo_Contig1835_7_1) or (H_akashiwo_Contig2261_4_1) or (H_akashiwo_Contig3471_2_1) or (H_akashiwo_Contig2485_4_1) or (H_akashiwo_Contig2099_5_1) or (H_akashiwo_Contig1811_2_1) or (H_akashiwo_Contig1850_4_1) or (H_akashiwo_Contig2597_2_1) or (H_akashiwo_Contig2712_2_1) or (H_akashiwo_Contig3567_1_1) or (H_akashiwo_Contig1580_2_1) or (H_akashiwo_Contig3108_2_1) or (H_akashiwo_Contig1955_7_1) or (H_akashiwo_Contig2847_6_1) or (H_akashiwo_Contig1864_2_1) or (H_akashiwo_Contig3011_4_1) or (H_akashiwo_Contig3659_1_1) or (H_akashiwo_Contig2012_4_1) or (H_akashiwo_Contig1944_3_1) or (H_akashiwo_Contig3551_5_1) or (H_akashiwo_Contig1949_2_1) or (H_akashiwo_Contig2372_1_1) or (H_akashiwo_Contig940_13_1) or (H_akashiwo_Contig1286_10_1) or (H_akashiwo_Contig2992_1_1) or (H_akashiwo_Contig2058_3_1) or (H_akashiwo_Contig2373_4_1) or (H_akashiwo_Contig2902_1_1) or (H_akashiwo_Contig2419_3_1) or (H_akashiwo_Contig1030_2_1) or (H_akashiwo_Contig1799_1_1) or (H_akashiwo_Contig364_11_1) or (H_akashiwo_Contig3745_1_1) or (H_akashiwo_Contig2516_6_1) or (H_akashiwo_Contig1229_1_1) or (H_akashiwo_Contig2636_1_1) or (H_akashiwo_Contig1532_5_1) or (H_akashiwo_Contig3555_1_1) or (H_akashiwo_Contig1755_3_1) or (H_akashiwo_Contig3468_2_1) or (H_akashiwo_Contig1788_2_1) or (H_akashiwo_Contig3194_1_1) or (H_akashiwo_Contig1462_3_1) or (H_akashiwo_Contig2152_5_1) or (H_akashiwo_Contig675_7_1) or (H_akashiwo_Contig2477_3_1) or (H_akashiwo_Contig1973_8_1) or (H_akashiwo_Contig1350_6_1) or (H_akashiwo_Contig1779_1_1) or (H_akashiwo_Contig1436_1_1) or (H_akashiwo_Contig2030_3_1) or (H_akashiwo_Contig1279_5_1) or (H_akashiwo_Contig2162_4_1) or (H_akashiwo_Contig2103_1_1) or (H_akashiwo_Contig2894_3_1) or (H_akashiwo_Contig110_42_1) or (H_akashiwo_Contig1815_3_1) or (H_akashiwo_Contig1664_2_1) or (H_akashiwo_Contig3228_2_1) or (H_akashiwo_Contig3030_2_1) or (H_akashiwo_Contig2562_2_1) or (H_akashiwo_Contig2832_1_1) or (H_akashiwo_Contig1255_6_1) or (H_akashiwo_Contig2599_1_1) or (H_akashiwo_Contig3694_2_1) or (H_akashiwo_Contig3192_2_1) or (H_akashiwo_Contig3366_3_1) or (H_akashiwo_Contig3306_3_1) or (H_akashiwo_Contig2318_3_1) or (H_akashiwo_Contig1030_8_1) or (H_akashiwo_Contig923_3_1) or (H_akashiwo_Contig1753_4_1) or (H_akashiwo_Contig1808_2_1) or (H_akashiwo_Contig3279_2_1) or (H_akashiwo_Contig2626_1_1) or (H_akashiwo_Contig1997_1_1) or (H_akashiwo_Contig2472_5_1) or (H_akashiwo_Contig1473_8_1) or (H_akashiwo_Contig2345_1_1) or (H_akashiwo_Contig1157_6_1) or (H_akashiwo_Contig1872_1_1) or (H_akashiwo_Contig2198_1_1) or (H_akashiwo_Contig3066_1_1) or (H_akashiwo_Contig3647_1_1) or (H_akashiwo_Contig2849_3_1) or (H_akashiwo_Contig1532_6_1) or (H_akashiwo_Contig1290_2_1) or (H_akashiwo_Contig2952_1_1) or (H_akashiwo_Contig1061_1_1) or (H_akashiwo_Contig50_7_1) or (H_akashiwo_Contig2583_4_1) or (H_akashiwo_Contig1240_1_1) or (H_akashiwo_Contig2794_2_1) or (H_akashiwo_Contig1693_4_1) or (H_akashiwo_Contig645_14_1) or (H_akashiwo_Contig1454_1_1) or (H_akashiwo_Contig1181_1_1) or (H_akashiwo_Contig4312_1_1) or (H_akashiwo_Contig2978_3_1) or (H_akashiwo_Contig1819_1_1) or (H_akashiwo_Contig1166_5_1) or (H_akashiwo_Contig3602_1_1) or (H_akashiwo_Contig2683_3_1) or (H_akashiwo_Contig2358_1_1) or (H_akashiwo_Contig3345_1_1) or (H_akashiwo_Contig3002_3_1) or (H_akashiwo_Contig3676_1_1) or (H_akashiwo_Contig460_2_1) or (H_akashiwo_Contig2629_3_1) or (H_akashiwo_Contig613_18_1) or (H_akashiwo_Contig1667_6_1) or (H_akashiwo_Contig2229_2_1) or (H_akashiwo_Contig2723_2_1) or (H_akashiwo_Contig2977_1_1) or (H_akashiwo_Contig4157_1_1) or (H_akashiwo_Contig2209_4_1) or (H_akashiwo_Contig3204_1_1) or (H_akashiwo_Contig2688_1_1) or (H_akashiwo_Contig3339_1_1) or (H_akashiwo_Contig874_9_1) or (H_akashiwo_Contig2107_5_1) or (H_akashiwo_Contig2736_1_1) or (H_akashiwo_Contig2992_2_1) or (H_akashiwo_Contig3443_3_1) or (H_akashiwo_Contig2732_2_1) or (H_akashiwo_Contig625_2_1) or (H_akashiwo_Contig3719_1_1) or (H_akashiwo_Contig1532_4_1) or (H_akashiwo_Contig2499_3_1) or (H_akashiwo_Contig1219_3_1) or (H_akashiwo_Contig1547_6_1) or (H_akashiwo_Contig1820_4_1) or (H_akashiwo_Contig893_2_1) or (H_akashiwo_Contig2836_2_1) or (H_akashiwo_Contig947_1_1) or (H_akashiwo_Contig2570_9_1) or (H_akashiwo_Contig2590_3_1) or (H_akashiwo_Contig121_16_1) or (H_akashiwo_Contig1457_1_1) or (H_akashiwo_Contig1264_2_1) or (H_akashiwo_Contig2620_1_1) or (H_akashiwo_Contig1491_9_1) or (H_akashiwo_Contig2294_1_1) or (H_akashiwo_Contig3185_2_1) or (H_akashiwo_Contig2805_1_1) or (H_akashiwo_Contig1581_1_1) or (H_akashiwo_Contig1659_6_1) or (H_akashiwo_Contig1315_1_1) or (H_akashiwo_Contig419_7_1) or (H_akashiwo_Contig3367_1_1) or (H_akashiwo_Contig1746_1_1) or (H_akashiwo_Contig518_9_1) or (H_akashiwo_Contig445_3_1) or (H_akashiwo_Contig2006_2_1) or (H_akashiwo_Contig1465_14_1) or (H_akashiwo_Contig726_4_1) or (H_akashiwo_Contig91_15_1) or (H_akashiwo_Contig1887_4_1) or (H_akashiwo_Contig76_33_1) or (H_akashiwo_Contig4333_2_1) or (H_akashiwo_Contig3798_1_1) or (H_akashiwo_Contig2791_5_1) or (H_akashiwo_Contig2091_7_1) or (H_akashiwo_Contig3137_4_1) or (H_akashiwo_Contig2602_4_1) or (H_akashiwo_Contig1560_6_1) or (H_akashiwo_Contig3779_1_1) or (H_akashiwo_Contig2635_1_1) or (H_akashiwo_Contig3278_1_1) or (H_akashiwo_Contig1594_1_1) or (H_akashiwo_Contig2457_1_1) or (H_akashiwo_Contig2683_1_1)

76. RXN-21233
   an N1-methyladenine in RNA + 2-oxoglutarate + dioxygen => an adenine in RNA + CO2 + formaldehyde + succinate  (cytosol)
   Genes: H_akashiwo_Contig450_14_1 and H_akashiwo_Contig1317_4_1

77. RXN-21235
   an N3-methylcytosine in RNA + 2-oxoglutarate + dioxygen => a cytosine in RNA + CO2 + formaldehyde + succinate + H+  (cytosol)
   Genes: H_akashiwo_Contig450_14_1 and H_akashiwo_Contig1317_4_1

78. RXN-21858
   L-kynurenine + 2-oxoglutarate => kynurenate + L-glutamate + H2O + H+  (cytosol)
   Genes: (H_akashiwo_Contig1064_1_1 and H_akashiwo_Contig375_11_1) or (H_akashiwo_Contig910_2_1 and H_akashiwo_Contig13_88_1) or (H_akashiwo_Contig375_10_1) or (H_akashiwo_Contig375_12_1)

79. RXN-21859
   3-hydroxy-L-kynurenine + 2-oxoglutarate => xanthurenate + L-glutamate + H2O  (cytosol)
   Genes: (H_akashiwo_Contig1064_1_1 and H_akashiwo_Contig375_11_1) or (H_akashiwo_Contig910_2_1 and H_akashiwo_Contig13_88_1) or (H_akashiwo_Contig375_10_1) or (H_akashiwo_Contig375_12_1)

80. RXN0-7090
   a [50S ribosomal subunit protein L16]-L-arginine81 + 2-oxoglutarate + dioxygen => a [50S ribosomal subunit protein L16]-(3R)-3-hydroxy-L-arginine81 + succinate + CO2  (cytosol)
   Genes: H_akashiwo_Contig1195_1_1

81. RXN0-7280
   1-methyl-dATP + 2-oxoglutarate + dioxygen => dATP + formaldehyde + succinate + CO2  (cytosol)
   Genes: H_akashiwo_Contig450_14_1 and H_akashiwo_Contig1317_4_1

82. RXN-14195
   dATP + 2 H2O => 2 H+ + dAMP + 2 phosphate  (cytosol)
   Genes: H_akashiwo_Contig1480_4_1

83. RXN-14290
   dATP + 2 hydroxyl radical => 2-hydroxy-dATP + H2O  (cytosol)

84. RXN0-984
   dioxygen + 2-oxoglutarate + N1-methyladenine => adenine + CO2 + formaldehyde + succinate  (cytosol)
   Genes: H_akashiwo_Contig450_14_1 and H_akashiwo_Contig1317_4_1

85. RXN-15139
   adenine + 2 hydroxyl radical => isoguanine + H2O  (cytosol)

86. RXN0-986
   dioxygen + an N1-ethyladenine in DNA + 2-oxoglutarate => CO2 + an adenine in DNA + acetaldehyde + succinate  (cytosol)
   Genes: H_akashiwo_Contig450_14_1 and H_akashiwo_Contig1317_4_1

87. Ethanolamine-phosphate phospho-lyase (deaminating)
   H2O + O-phosphoethanolamine <=> ammonium + phosphate + acetaldehyde  (cytosol)
   Genes: H_akashiwo_Contig3_205_1

88. CBOR
   an oxidized electron carrier + β-D-cellobiose <=> a reduced two electron carrier + cellobiono-1,5-lactone  (cytosol)
   Genes: (H_akashiwo_Contig2062_4_1 and H_akashiwo_Contig1629_12_1 and H_akashiwo_Contig1629_13_1 and H_akashiwo_Contig2_192_1) or (H_akashiwo_Contig17_12_1)

89. NADPH dehydrogenase
   H+ + NADPH + an oxidized electron carrier <=> a reduced two electron carrier + NADP+  (cytosol)
   Genes: (H_akashiwo_Contig262_11_1 and H_akashiwo_Contig42_27_1 and H_akashiwo_Contig249_9_1) or (H_akashiwo_Contig711_4_1)

90. RXN-20037
   L-cysteine + a carboxy-adenylated-[ThiS sulfur-carrier protein] + a reduced two electron carrier => L-alanine + a thiocarboxylated-[ThiS sulfur-carrier protein] + AMP + an oxidized electron carrier + 2 H+  (cytosol)
   Genes: (H_akashiwo_Contig112_29_1) or (H_akashiwo_Contig90_46_1 and H_akashiwo_Contig90_45_1) or (H_akashiwo_Contig17_112_1) or (H_akashiwo_Contig90_46_1) or (H_akashiwo_Contig873_17_1)

91. 15-cis-phytoene:acceptor oxidoreductase (3,4-didehydrolycopene-forming)
   15-cis-phytoene + 5 an oxidized electron carrier => all-trans-3,4-didehydrolycopene + 5 a reduced two electron carrier  (cytosol)
   Genes: H_akashiwo_Contig68_29_1

92. Mo-molybdopterin cofactor sulfurase
   MoO2-molybdopterin cofactor + L-cysteine + a reduced two electron carrier => Mo(O)(S)-molybdopterin cofactor + L-alanine + H2O + an oxidized electron carrier  (cytosol)
   Genes: H_akashiwo_Contig3651_6_1

93. RXN-18993
   4,4'-diapolycopene-4-al + H2O + an oxidized electron carrier => 4,4'-diapolycopene-4-oate + a reduced two electron carrier + H+  (cytosol)
   Genes: H_akashiwo_Contig616_2_1

94. selenate reductase
   selenate + a reduced two electron carrier => selenite + H2O + an oxidized electron carrier  (cytosol)
   Genes: H_akashiwo_Contig371_1_1

95. RXN0-5063
   2 S-adenosyl-L-methionine + N6-(3-methylbut-2-en-1-yl)-adenosine37 in tRNA + a sulfurated + a reduced two electron carrier => 2-(methylsulfanyl)-N6-prenyladenosine37 in tRNA + S-adenosyl-L-homocysteine + an unsulfurated + 5'-deoxyadenosine + L-methionine + an oxidized electron carrier + 2 H+  (cytosol)
   Genes: (H_akashiwo_Contig94_28_1 and H_akashiwo_Contig94_29_1) or (H_akashiwo_Contig9_23_1)

96. cholest-5-ene-3beta,25-diol,NADPH:oxygen
   25-hydroxycholesterol + a reduced [NADPH-hemoprotein reductase] + dioxygen => 7α,25-dihydroxycholesterol + an oxidized [NADPH-hemoprotein reductase] + H2O  (cytosol)
   Genes: H_akashiwo_Contig45_40_1

97. indanol dehydrogenase
   indan-1-one + NAD(P)H + H+ => 1-indanol + NAD(P)+  (cytosol)
   Genes: H_akashiwo_Contig1_286_1

98. L-aspartate:NAD+ oxidoreductase (deaminating)
   H2O + NAD(P)+ + L-aspartate => oxaloacetate + ammonium + NAD(P)H + H+  (cytosol)
   Genes: H_akashiwo_Contig194_22_1 and H_akashiwo_Contig849_4_1

99. NADH:nitrate oxidoreductase
   nitrate + NAD(P)H + H+ => nitrite + H2O + NAD(P)+  (cytosol)
   Genes: (H_akashiwo_Contig639_12_1 and H_akashiwo_Contig2068_3_1) or (H_akashiwo_Contig10_132_1 and H_akashiwo_Contig185_10_4 and H_akashiwo_Contig343_11_1) or (H_akashiwo_Contig2068_3_1) or (H_akashiwo_Contig250_16_1) or (H_akashiwo_Contig250_18_1)

100. RXN-14819
   D-glucopyranose 6-phosphate + NAD(P)+ => 6-phospho D-glucono-1,5-lactone + NAD(P)H + H+  (cytosol)
   Genes: (H_akashiwo_Contig47_39_1) or (H_akashiwo_Contig63_20_1 and H_akashiwo_Contig58_8_1 and H_akashiwo_Contig63_21_1) or (H_akashiwo_Contig1669_6_1) or (H_akashiwo_Contig227_8_1) or (H_akashiwo_Contig1348_7_1) or (H_akashiwo_Contig63_20_1 and H_akashiwo_Contig63_21_1) or (H_akashiwo_Contig198_5_1)

101. NAD(P)H dehydrogenase (quinone)
   an electron-transfer quinone + NAD(P)H + H+ => an electron-transfer quinol + NAD(P)+  (cytosol)
   Genes: (H_akashiwo_Contig547_21_2) or (H_akashiwo_Contig1905_3_1) or (H_akashiwo_Contig67_5_1 and H_akashiwo_Contig3518_1_1 and H_akashiwo_Contig67_6_1) or (H_akashiwo_Contig1187_6_1)

102. RXN-15816
   an electron-transfer quinol [cytosol] + 2 an oxidized c-type cytochrome [extracellular] => an electron-transfer quinone [cytosol] + 2 H+ [cytosol] + 2 a reduced c-type cytochrome [extracellular]
   Genes: (H_akashiwo_Contig1_283_1) or (H_akashiwo_Contig2998_4_1) or (H_akashiwo_Contig1973_7_1) or (H_akashiwo_Contig2998_3_1 and H_akashiwo_Contig2998_4_1) or (H_akashiwo_Contig1672_9_1 and H_akashiwo_Contig1672_8_1) or (H_akashiwo_Contig2998_3_1) or (H_akashiwo_Contig121_17_1 and H_akashiwo_Contig117_11_1) or (H_akashiwo_Contig211_17_1)

103. DPNH diaphorase
   an electron-transfer quinone + NADH + H+ => an electron-transfer quinol + NAD+  (cytosol)
   Genes: H_akashiwo_Contig662_3_1

104. D-glucose:(acceptor) 1-oxidoreductase
   an electron-transfer quinone [cytosol] + 2 H+ [cytosol] + D-glucopyranose [extracellular] => an electron-transfer quinol [cytosol] + D-glucono-1,5-lactone [extracellular] + 2 H+ [extracellular]
   Genes: H_akashiwo_Contig333_14_1 and H_akashiwo_Contig289_7_1

105. 9,9'-dicis-zeta-carotene desaturase
   9,9'-di-cis-ζ-carotene + 2 an electron-transfer quinone => prolycopene + 2 an electron-transfer quinol  (cytosol)
   Genes: (H_akashiwo_Contig616_6_1 and H_akashiwo_Contig29_14_1) or (H_akashiwo_Contig1875_3_1)

106. RXN-19141
   all-trans neurosporene + an electron-transfer quinone => all-trans-lycopene + an electron-transfer quinol  (cytosol)
   Genes: (H_akashiwo_Contig616_6_1 and H_akashiwo_Contig29_14_1) or (H_akashiwo_Contig1875_3_1)

107. RXN-19142
   β-zeacarotene + an electron-transfer quinone => γ-carotene + an electron-transfer quinol  (cytosol)
   Genes: (H_akashiwo_Contig616_6_1 and H_akashiwo_Contig29_14_1) or (H_akashiwo_Contig1875_3_1)

108. NADPH Quinone Reductase (Ubiquinone-8)
   an electron-transfer quinone + NADPH + H+ => an electron-transfer quinol + NADP+  (cytosol)
   Genes: H_akashiwo_Contig67_5_1 and H_akashiwo_Contig3518_1_1 and H_akashiwo_Contig67_6_1

109. RXN0-7229
   an electron-transfer quinone + glycolate => an electron-transfer quinol + glyoxylate  (cytosol)
   Genes: H_akashiwo_Contig12_26_1 and H_akashiwo_Contig12_25_1

110. glycine dehydrogenase
   glyoxylate + ammonium + NADH + H+ => glycine + H2O + NAD+  (cytosol)
   Genes: (H_akashiwo_Contig2762_3_1 and H_akashiwo_Contig1215_2_1 and H_akashiwo_Contig1215_3_1 and H_akashiwo_Contig2762_1_1) or (H_akashiwo_Contig2762_3_1 and H_akashiwo_Contig1215_2_1)

111. Glycolate:NADP+ oxidoreductase
   glyoxylate + NADPH + H+ => glycolate + NADP+  (cytosol)
   Genes: (H_akashiwo_Contig1592_6_1) or (H_akashiwo_Contig423_6_1)

112. kynurenine-glyoxylate transaminase
   L-kynurenine + glyoxylate => kynurenate + glycine + H2O + H+  (cytosol)
   Genes: (H_akashiwo_Contig1064_1_1 and H_akashiwo_Contig375_11_1) or (H_akashiwo_Contig375_10_1)

113. kynurenine-glyoxylate transaminase
   3-hydroxy-L-kynurenine + glyoxylate => xanthurenate + glycine + H2O  (cytosol)
   Genes: (H_akashiwo_Contig1064_1_1 and H_akashiwo_Contig375_11_1) or (H_akashiwo_Contig375_10_1)

114. RXN0-7230
   an electron-transfer quinone + choline => an electron-transfer quinol + betaine aldehyde  (cytosol)
   Genes: H_akashiwo_Contig333_14_1 and H_akashiwo_Contig289_7_1

115. nitric oxide, NAD(P)H2:oxygen oxidoreductase
   2 nitric oxide + 2 dioxygen + NAD(P)H => 2 nitrate + NAD(P)+ + H+  (cytosol)
   Genes: (H_akashiwo_Contig252_14_1) or (H_akashiwo_Contig210_9_2) or (H_akashiwo_Contig3284_5_1) or (H_akashiwo_Contig1169_3_1)

116. NADH:oxygen oxidoreductase
   NAD(P)H + H+ + dioxygen => NAD(P)+ + hydrogen peroxide  (cytosol)
   Genes: (H_akashiwo_Contig371_1_1) or (H_akashiwo_Contig74_21_1) or (H_akashiwo_Contig639_12_1 and H_akashiwo_Contig2068_3_1) or (H_akashiwo_Contig9_57_2 and H_akashiwo_Contig7_129_1) or (H_akashiwo_Contig2068_3_1) or (H_akashiwo_Contig1442_2_1)

117. 2-alkenal reductase
   an alk-2-enal + NAD(P)H + H+ => a 1-alkanal + NAD(P)+  (cytosol)
   Genes: (H_akashiwo_Contig30_59_1 and H_akashiwo_Contig474_9_1) or (H_akashiwo_Contig239_8_1)

118. RXN-14535
   a 1-alkanal + NADP+ <=> an alk-2-enal + NADPH + H+  (cytosol)
   Genes: H_akashiwo_Contig30_59_1 and H_akashiwo_Contig474_9_1

119. riboflavin reductase (NADPH)
   riboflavin + NAD(P)H + 2 H+ => reduced riboflavin + NAD(P)+  (cytosol)
   Genes: (H_akashiwo_Contig782_5_1 and H_akashiwo_Contig579_4_1 and H_akashiwo_Contig782_6_1) or (H_akashiwo_Contig3_71_1)

120. Dus1p
   NAD(P)H + H+ + a uracil16 in tRNA => a 5,6-dihydrouracil16 in tRNA + NAD(P)+  (cytosol)
   Genes: (H_akashiwo_Contig1734_1_1) or (H_akashiwo_Contig320_2_1) or (H_akashiwo_Contig3696_1_1) or (H_akashiwo_Contig3348_5_1) or (H_akashiwo_Contig3146_5_1) or (H_akashiwo_Contig82_23_1)

121. Dus1p
   a uracil17 in tRNA + NAD(P)H + H+ => a 5,6-dihydrouracil17 in tRNA + NAD(P)+  (cytosol)
   Genes: (H_akashiwo_Contig3348_5_1) or (H_akashiwo_Contig1734_1_1) or (H_akashiwo_Contig320_2_1) or (H_akashiwo_Contig3696_1_1) or (H_akashiwo_Contig3146_5_1) or (H_akashiwo_Contig82_23_1)

122. Dus2p
   a uracil20 in tRNA + NAD(P)H + H+ => NAD(P)+ + a 5,6-dihydrouracil20 in tRNA  (cytosol)
   Genes: H_akashiwo_Contig3170_6_1

123. Dus3p
   a uracil47 in tRNA + NAD(P)H + H+ => a 5,6-dihydrouracil47 in tRNA + NAD(P)+  (cytosol)
   Genes: (H_akashiwo_Contig3595_1_1) or (H_akashiwo_Contig846_3_1 and H_akashiwo_Contig145_20_1 and H_akashiwo_Contig130_17_1)

124. Dus4p
   a uracil20a in tRNA + NAD(P)H + H+ => a 5,6-dihydrouracil20a in tRNA + NAD(P)+  (cytosol)
   Genes: (H_akashiwo_Contig247_21_1) or (H_akashiwo_Contig3696_1_1)

125. Dus4p
   a uracil20b in tRNA + NAD(P)H + H+ => a 5,6-dihydrouracil20b in tRNA + NAD(P)+  (cytosol)
   Genes: (H_akashiwo_Contig247_21_1) or (H_akashiwo_Contig3696_1_1)